# Motor proteins - Pestalotiopsis fici
KEGG pathway pfy04814
Organism: Pestalotiopsis fici (Eukaryotes > Fungi > Ascomycetes > Sordariomycetes)
The steps and any description are KEGG's general ones. This genome's genes are matched to them by orthology.
Class: Cellular Processes > Cell motility

[Genes]
- PFICI_04908: Dynein heavy chain [K10413]
- PFICI_01144: hypothetical protein [K10415]
- PFICI_13793: hypothetical protein [K10416]
- PFICI_13268: Dynein light chain [K10418]
- PFICI_10545: hypothetical protein [K10419]
- PFICI_11446: hypothetical protein [K04648]
- PFICI_08114: hypothetical protein [K10426]
- PFICI_06145: hypothetical protein [K10427]
- PFICI_10107: hypothetical protein [K10428]
- PFICI_06568: Actin-like protein [K16575]
- PFICI_10096: F-actin-capping protein subunit alpha [K10364]
- PFICI_01069: F-actin-capping protein subunit beta [K10365]
- PFICI_09063: hypothetical protein [K16536]
- PFICI_01176: Tubulin alpha chain [K07374]
- PFICI_08781: Tubulin alpha-B chain [K07374]
- PFICI_03249: Tubulin beta chain [K07375]
- PFICI_05284: Tubulin beta chain [K07375]
- PFICI_14162: Tubulin beta chain [K07375]
- PFICI_06007: Tubulin gamma chain [K10389]
- PFICI_04238: Kinesin heavy chain [K10396; EC 5.6.1.3]
- PFICI_06629: hypothetical protein [K10392]
- PFICI_06931: Kinesin-like protein bimC [K10398]
- PFICI_01419: hypothetical protein [K11498]
- PFICI_13576: hypothetical protein [K10401]
- PFICI_00640: hypothetical protein [K10405; EC 5.6.1.4]
- PFICI_05435: hypothetical protein [K10405; EC 5.6.1.4]
- PFICI_10786: hypothetical protein [K10405; EC 5.6.1.4]
- PFICI_13959: hypothetical protein [K10405; EC 5.6.1.4]
- PFICI_07163: Myosin-1 [K10356]
- PFICI_12098: hypothetical protein [K10357]
- PFICI_10576: hypothetical protein [K10352]
- PFICI_07742: Actin [K10355]
- PFICI_07911: hypothetical protein [K17945]
